# Cytoskeleton organisation > microfilament network > actin polymerisation > actin capping protein heterodimer > component alpha

Organism: Tarenaya hassleriana
Source: MapMan bin assignment (PLAZA 5.0)

Genes assigned to this bin (1):
- THA.LOC104818718

Identifier: 20.2.2.7.1
Parent bin: Cytoskeleton organisation > microfilament network > actin polymerisation > actin capping protein heterodimer
